Organism: Miscanthus sinensis
Source: MapMan bin assignment (PLAZA 5.0)

Genes assigned to this bin (4):
Misin05G262700, Misin06G266700, Misin07G102600, Misin08G102700

MapMan bin: RNA biosynthesis > transcriptional regulation > transcriptional repression > transcriptional co-repressor (ECAP)
Identifier: 15.5.51.2
Parent bin: RNA biosynthesis > transcriptional regulation > transcriptional repression
